Pathway: Exopolysaccharide biosynthesis - Micrococcus sp. KBS0714
KEGG pathway mick00543
Organism: Micrococcus sp. KBS0714 (Prokaryotes > Bacteria > Actinomycetota > Micrococcus)
Genes are placed on KEGG's reference pathway by orthology. The organism may not use every step.
Class: Metabolism > Glycan biosynthesis and metabolism

Extracellular polysaccharides or exopolysaccharides (EPS) are diverse macromolecules synthesized by microorganisms and secreted into the surrounding environment. Major parts of biofilms for bacterial communities are formed by exopolysaccharides, such as colonic acid, alginate, Psl polysaccharide, poly-N-acetyl-glucosamine and vibrio polysaccharide. Other examples of EPSs include amylovoran and stewartan in plant-pathogenic bacteria, as well as industrially used xanthan.

Genes:
B1A86_00002580: polysaccharide pyruvyl transferase family protein [K16710]
B1A86_00003940: undecaprenyl/decaprenyl-phosphate alpha-N-acetylglucosaminyl 1-phosphate transferase [K02851; EC 2.7.8.33, 2.7.8.35]
cysE (B1A86_00004655): serine O-acetyltransferase [K00640; EC 2.3.1.30]
B1A86_00002590: polysaccharide pyruvyl transferase family protein [K13665]
